Carnitine biosynthesis in Tuber aestivum

Class: Amine and polyamine biosynthesis. Proteins placed by automatic annotation (unreviewed entries).

Member: trimethyllysine dioxygenase (EC 1.14.11.8). Genes: GSTUAT00001112001 (A0A292Q808)
  N(6),N(6),N(6)-trimethyl-L-lysine + 2-oxoglutarate + O2 = (3S)-3-hydroxy-N(6),N(6),N(6)-trimethyl-L-lysine + succinate + CO2 [RHEA:14181]
